Serine biosynthesis in Xenorhabdus nematophila AN61

Genome GCF_000953355.1 (Gammaproteobacteria); 4 of 4 orthologous groups present.

- SerA, Phosphoglycerate dehydrogenase (COG0111; EC 1.1.1.95): XNC2_RS04655 (WP_013183657.1, 413 aa), XNC2_RS09000 (WP_013184272.1, 313 aa), XNC2_RS13280 (WP_041573725.1, 375 aa)
  (2R)-3-phosphoglycerate + NAD(+) = 3-phosphooxypyruvate + NADH + H(+)
- SerC, Phosphoserine aminotransferase (COG1932; EC 2.6.1.52): XNC2_RS06705 (WP_013183920.1, 362 aa)
  (1) O-phospho-L-serine + 2-oxoglutarate = 3-phosphooxypyruvate + L-glutamate. (2) 4-(phosphooxy)-L-threonine + 2-oxoglutarate = (R)-3-hydroxy-2-oxo-4-phosphooxybutanoate + L-glutamate
- SerB, Phosphoserine phosphatase (COG0560; EC 3.1.3.3): XNC2_RS02650 (WP_013183366.1, 220 aa), XNC2_RS15830 (WP_013185283.1, 325 aa)
  (1) O-phospho-L-serine + H2O = L-serine + phosphate. (2) O-phospho-D-serine + H2O = D-serine + phosphate
- GlyA, Glycine/serine hydroxymethyltransferase (COG0112; EC 2.1.2.1): XNC2_RS13845 (WP_013184950.1, 417 aa), XNC2_RS17955 (WP_013185552.1, 427 aa)
  (6R)-5,10-methylene-5,6,7,8-tetrahydrofolate + glycine + H2O = (6S)-5,6,7,8-tetrahydrofolate + L-serine
